A KEGG organism pathway
Organism: Verrucosispora sp. NA02020 (Prokaryotes > Bacteria > Actinomycetota > Micromonospora)
The steps and any description are KEGG's general ones. This genome's genes are matched to them by orthology.

## Reaction sequence 1 (genes listed for only part of it)
(1) L-Glutamate => L-Glutamyl-tRNA(Glu). tRNA(Glu) + L-Glutamate + ATP <=> L-Glutamyl-tRNA(Glu) + Diphosphate + AMP (R05578, EC 6.1.1.17). Catalysed by glutamyl-tRNA synthetase: HUT12_25420.
(2) L-Glutamyl-tRNA(Glu) => (S)-4-Amino-5-oxopentanoate. L-Glutamyl-tRNA(Glu) + NADPH + H+ <=> (S)-4-Amino-5-oxopentanoate + tRNA(Glu) + NADP+ (R04109, EC 1.2.1.70). Catalysed by glutamyl-tRNA reductase: HUT12_28885.
(3) (S)-4-Amino-5-oxopentanoate => 5-Aminolevulinate. 5-Aminolevulinate <=> (S)-4-Amino-5-oxopentanoate (R02272, EC 5.4.3.8). Catalysed by glutamate-1-semialdehyde 2,1-aminomutase: hemL (HUT12_02195), HUT12_14985, HUT12_15830.
(4) 5-Aminolevulinate => Porphobilinogen. 2 5-Aminolevulinate <=> Porphobilinogen + 2 H2O (R00036, EC 4.2.1.24). Catalysed by porphobilinogen synthase: hemB (HUT12_28870).
(5) Porphobilinogen => Hydroxymethylbilane. 4 Porphobilinogen + H2O <=> Hydroxymethylbilane + 4 Ammonia (R00084, EC 2.5.1.61). Catalysed by hydroxymethylbilane synthase: hemC (HUT12_28880).
(6) Hydroxymethylbilane => Uroporphyrinogen III. Hydroxymethylbilane <=> Uroporphyrinogen III + H2O (R03165, EC 4.2.1.75). Catalysed by uroporphyrinogen-III synthase: HUT12_28170; uroporphyrinogen III methyltransferase / synthase: HUT12_28875.
(7) Uroporphyrinogen III => Coproporphyrinogen III. Uroporphyrinogen III <=> Coproporphyrinogen III + 4 CO2 (R03197, EC 4.1.1.37). Catalysed by uroporphyrinogen decarboxylase: hemE (HUT12_08980).
(8) Coproporphyrinogen III => Protoporphyrinogen IX. Reaction R03220 or R06895. No gene is listed for this step.
(9) Protoporphyrinogen IX => Protoporphyrin. Protoporphyrinogen IX + 3 Oxygen <=> Protoporphyrin + 3 Hydrogen peroxide (R03222, EC 1.3.3.4). Catalysed by protoporphyrinogen/coproporphyrinogen III oxidase: hemG (HUT12_08985).
(10) Protoporphyrin => Heme. Protoporphyrin + Fe2+ <=> Heme + 2 H+ (R00310, EC 4.98.1.1). Catalysed by protoporphyrin/coproporphyrin ferrochelatase: HUT12_22300.

## Reaction sequence 2
(1) L-Glutamyl-tRNA(Glu) => (S)-4-Amino-5-oxopentanoate. Reaction R04109 (HUT12_28885), as in step 2 of reaction sequence 1.
(2) (S)-4-Amino-5-oxopentanoate => 5-Aminolevulinate. Reaction R02272 (hemL, HUT12_14985, HUT12_15830), as in step 3 of reaction sequence 1.
(3) 5-Aminolevulinate => Porphobilinogen. Reaction R00036 (hemB), as in step 4 of reaction sequence 1.
(4) Porphobilinogen => Hydroxymethylbilane. Reaction R00084 (hemC), as in step 5 of reaction sequence 1.
(5) Hydroxymethylbilane => Uroporphyrinogen III. Reaction R03165 (HUT12_28170, HUT12_28875), as in step 6 of reaction sequence 1.
(6) Uroporphyrinogen III => Coproporphyrinogen III. Reaction R03197 (hemE), as in step 7 of reaction sequence 1.
(7) Coproporphyrinogen III => Coproporphyrin III. Coproporphyrinogen III + 3 Oxygen <=> Coproporphyrin III + 3 Hydrogen peroxide (R04178, EC 1.3.3.15). Catalysed by protoporphyrinogen/coproporphyrinogen III oxidase: hemG.
(8) Coproporphyrin III => Fe-coproporphyrin III. Fe-coproporphyrin III + 2 H+ <=> Coproporphyrin III + Fe2+ (R11329, EC 4.99.1.9). Catalysed by protoporphyrin/coproporphyrin ferrochelatase: HUT12_22300.
(9) Fe-coproporphyrin III => Heme. Fe-coproporphyrin III + 2 Hydrogen peroxide <=> Heme + 2 CO2 + 4 H2O (R11522, EC 1.3.98.5). Catalysed by hydrogen peroxide-dependent heme synthase: HUT12_08990.

## Reaction sequence 3
(1) L-Glutamyl-tRNA(Glu) => (S)-4-Amino-5-oxopentanoate. Reaction R04109 (HUT12_28885), as in step 2 of reaction sequence 1.
(2) (S)-4-Amino-5-oxopentanoate => 5-Aminolevulinate. Reaction R02272 (hemL, HUT12_14985, HUT12_15830), as in step 3 of reaction sequence 1.
(3) 5-Aminolevulinate => Porphobilinogen. Reaction R00036 (hemB), as in step 4 of reaction sequence 1.
(4) Porphobilinogen => Hydroxymethylbilane. Reaction R00084 (hemC), as in step 5 of reaction sequence 1.
(5) Hydroxymethylbilane => Uroporphyrinogen III. Reaction R03165 (HUT12_28170, HUT12_28875), as in step 6 of reaction sequence 1.
(6) Uroporphyrinogen III => Precorrin 2. 2 S-Adenosyl-L-methionine + Uroporphyrinogen III <=> 2 S-Adenosyl-L-homocysteine + Precorrin 2 (R03194, EC 2.1.1.107). Catalysed by uroporphyrin-III C-methyltransferase / precorrin-2 dehydrogenase / sirohydrochlorin ferrochelatase: cobA (HUT12_26160); uroporphyrinogen III methyltransferase / synthase: HUT12_28875.
(7) Precorrin 2 => Sirohydrochlorin. Precorrin 2 + NAD+ <=> Sirohydrochlorin + NADH + H+ (R03947, EC 1.3.1.76). Catalysed by uroporphyrin-III C-methyltransferase / precorrin-2 dehydrogenase / sirohydrochlorin ferrochelatase: cobA.
(8) Sirohydrochlorin => Siroheme. Siroheme + 2 H+ <=> Fe2+ + Sirohydrochlorin (R02864, EC 4.99.1.4). Catalysed by uroporphyrin-III C-methyltransferase / precorrin-2 dehydrogenase / sirohydrochlorin ferrochelatase: cobA.

## Reaction sequence 4
(1) Uroporphyrinogen III => Precorrin 2. Reaction R03194 (cobA, HUT12_28875), as in step 6 of reaction sequence 3.
(2) Precorrin 2 => Precorrin 3A. S-Adenosyl-L-methionine + Precorrin 2 <=> S-Adenosyl-L-homocysteine + Precorrin 3A + H+ (R03948, EC 2.1.1.130). Catalysed by precorrin-2 C20-methyltransferase / precorrin-3B C17-methyltransferase: HUT12_15100.
(3) Precorrin 3A => Precorrin 3B. Precorrin 3A + Oxygen + NADH + H+ <=> Precorrin 3B + NAD+ + H2O (R05217, EC 1.14.13.83). Catalysed by precorrin-3B synthase: HUT12_15090.
(4) Precorrin 3B => Precorrin 4. S-Adenosyl-L-methionine + Precorrin 3B <=> S-Adenosyl-L-homocysteine + Precorrin 4 (R05180, EC 2.1.1.131). Catalysed by precorrin-2 C20-methyltransferase / precorrin-3B C17-methyltransferase: HUT12_15100.
(5) Precorrin 4 => Precorrin 5. S-Adenosyl-L-methionine + Precorrin 4 <=> S-Adenosyl-L-homocysteine + Precorrin 5 (R05181, EC 2.1.1.133). Catalysed by precorrin-4/cobalt-precorrin-4 C11-methyltransferase: cobM (HUT12_15060).
(6) Precorrin 5 => Precorrin 6X. Precorrin 6X + Acetate + S-Adenosyl-L-homocysteine <=> Precorrin 5 + S-Adenosyl-L-methionine + H2O (R05219, EC 2.1.1.152). Catalysed by precorrin-6A synthase: HUT12_15055.
(7) Precorrin 6X => Precorrin 6Y. Precorrin 6Y + NADP+ <=> Precorrin 6X + NADPH + H+ (R05150, EC 1.3.1.54). Catalysed by precorrin-6A/cobalt-precorrin-6A reductase: HUT12_15105.
(8) Precorrin 6Y => Precorrin 8X. 2 S-Adenosyl-L-methionine + Precorrin 6Y <=> 2 S-Adenosyl-L-homocysteine + Precorrin 8X + CO2 (R05149, EC 2.1.1.132). Catalysed by precorrin-6B C5,15-methyltransferase / cobalt-precorrin-6B C5,C15-methyltransferase: cbiE (HUT12_15065).
(9) Precorrin 8X <=> Hydrogenobyrinate (R05177, EC 5.4.99.61). Catalysed by precorrin-8X/cobalt-precorrin-8 methylmutase: HUT12_15095.
(10) Hydrogenobyrinate => Hydrogenobyrinate a,c diamide. Hydrogenobyrinate + 2 L-Glutamine + 2 ATP + 2 H2O <=> Hydrogenobyrinate a,c diamide + 2 Orthophosphate + 2 L-Glutamate + 2 ADP (R05224, EC 6.3.5.9). Catalysed by cobyrinic acid a,c-diamide synthase: HUT12_26180.
(11) Hydrogenobyrinate a,c diamide => Cob(II)yrinate a,c diamide. Hydrogenobyrinate a,c diamide + Cobalt ion + ATP + H2O <=> Cob(II)yrinate a,c diamide + Orthophosphate + ADP + H+ (R05227, EC 6.6.1.2). Catalysed by cobaltochelatase CobN: cobN (HUT12_15085).

## Reaction sequence 5 (genes listed for only part of it)
(1) Cob(II)yrinate a,c diamide => Adenosyl cobyrinate a,c diamide. 2 ATP + 2 Cob(II)yrinate a,c diamide + [Reduced NADPH---hemoprotein reductase] <=> 2 Triphosphate + 2 Adenosyl cobyrinate a,c diamide + [Oxidized NADPH---hemoprotein reductase] (R12184, EC 2.5.1.17). Catalysed by cob(I)alamin adenosyltransferase: HUT12_26705; cob(I)alamin adenosyltransferase: cobO (HUT12_15075).
(2) Adenosyl cobyrinate a,c diamide => Adenosyl cobyrinate hexaamide. Adenosyl cobyrinate a,c diamide + 4 L-Glutamine + 4 ATP + 4 H2O <=> Adenosyl cobyrinate hexaamide + 4 L-Glutamate + 4 Orthophosphate + 4 ADP (R05225, EC 6.3.5.10). Catalysed by adenosylcobyric acid synthase: HUT12_26215.
(3) Adenosyl cobyrinate hexaamide => Adenosyl cobinamide. ATP + Adenosyl cobyrinate hexaamide + (R)-1-Aminopropan-2-ol <=> ADP + Orthophosphate + Adenosyl cobinamide (R07302, EC 6.3.1.10). Catalysed by adenosylcobinamide-phosphate synthase: HUT12_26220.
(4) Adenosyl cobinamide => Adenosyl cobinamide phosphate. Reaction R05221 or R06558. No gene is listed for this step.
* Alternative to steps 3-4: Adenosyl cobyrinate hexaamide => Adenosyl cobinamide phosphate. Adenosyl cobyrinate hexaamide + D-1-Aminopropan-2-ol O-phosphate + ATP <=> Adenosyl cobinamide phosphate + ADP + Orthophosphate (R06529, EC 6.3.1.10). Catalysed by adenosylcobinamide-phosphate synthase: HUT12_26220.
(5) Adenosyl cobinamide phosphate => Adenosine-GDP-cobinamide. Reaction R05222. No gene is listed for this step.
(6) New starting compound: Dimethylbenzimidazole => N1-(5-Phospho-alpha-D-ribosyl)-5,6-dimethylbenzimidazole. Nicotinate D-ribonucleotide + Dimethylbenzimidazole <=> Nicotinate + N1-(5-Phospho-alpha-D-ribosyl)-5,6-dimethylbenzimidazole + H+ (R04148, EC 2.4.2.21). Catalysed by nicotinate-nucleotide--dimethylbenzimidazole phosphoribosyltransferase: cobU (HUT12_24845), cobT (HUT12_26165).
(7) N1-(5-Phospho-alpha-D-ribosyl)-5,6-dimethylbenzimidazole => alpha-Ribazole. N1-(5-Phospho-alpha-D-ribosyl)-5,6-dimethylbenzimidazole + H2O <=> alpha-Ribazole + Orthophosphate (R04594, EC 3.1.3.73). Catalysed by ribonuclease H / adenosylcobalamin/alpha-ribazole phosphatase: HUT12_25255.
(8) Adenosine-GDP-cobinamide + alpha-Ribazole => Cobamide coenzyme. Cobamide coenzyme + GMP <=> Adenosine-GDP-cobinamide + alpha-Ribazole (R05223, EC 2.7.8.26). Catalysed by adenosylcobinamide-GDP ribazoletransferase: HUT12_24850.

## Further reactions
* Cobalt-sirohydrochlorin => Cobalt-factor III. Cobalt-sirohydrochlorin + S-Adenosyl-L-methionine <=> Cobalt-factor III + S-Adenosyl-L-homocysteine (R05808, EC 2.1.1.151). Catalysed by precorrin-2 C20-methyltransferase / precorrin-3B C17-methyltransferase: HUT12_15100.
* Cobalt-precorrin 4 => Cobalt-precorrin 5A. Cobalt-precorrin 4 + S-Adenosyl-L-methionine <=> Cobalt-precorrin 5A + S-Adenosyl-L-homocysteine (R05810, EC 2.1.1.271). Catalysed by precorrin-4/cobalt-precorrin-4 C11-methyltransferase: cobM.
* Cobalt-precorrin 6 => Cobalt-dihydro-precorrin 6. Cobalt-precorrin 6 + NADH + H+ <=> Cobalt-dihydro-precorrin 6 + NAD+ (R05812, EC 1.3.1.106). Catalysed by precorrin-6A/cobalt-precorrin-6A reductase: HUT12_15105.
* Cobalt-dihydro-precorrin 6 => Cobalt-precorrin 7. Cobalt-dihydro-precorrin 6 + S-Adenosyl-L-methionine <=> Cobalt-precorrin 7 + S-Adenosyl-L-homocysteine + CO2 (R07774, EC 2.1.1.196). Catalysed by precorrin-6B C5,15-methyltransferase / cobalt-precorrin-6B C5,C15-methyltransferase: cbiE.
* Cobalt-precorrin 7 => Cobalt-precorrin 8. Cobalt-precorrin 7 + S-Adenosyl-L-methionine <=> Cobalt-precorrin 8 + S-Adenosyl-L-homocysteine (R07775, EC 2.1.1.289). Catalysed by precorrin-6B C5,15-methyltransferase / cobalt-precorrin-6B C5,C15-methyltransferase: cbiE.
* Cobalt-precorrin 8 <=> Cobyrinate (R05814, EC 5.4.99.60). Catalysed by precorrin-8X/cobalt-precorrin-8 methylmutase: HUT12_15095.
* Cobyrinate => Cob(II)yrinate a,c diamide. Cobyrinate + 2 L-Glutamine + 2 ATP + 2 H2O <=> Cob(II)yrinate a,c diamide + 2 L-Glutamate + 2 ADP + 2 Orthophosphate (R05815, EC 6.3.5.11). Catalysed by cobyrinic acid a,c-diamide synthase: HUT12_26180.
* Cob(I)yrinate a,c diamide => Adenosyl cobyrinate a,c diamide. Cob(I)yrinate a,c diamide + ATP <=> Adenosyl cobyrinate a,c diamide + Triphosphate (R05220, EC 2.5.1.17). Catalysed by cob(I)alamin adenosyltransferase: HUT12_26705; cob(I)alamin adenosyltransferase: cobO.
* Uroporphyrinogen I => Coproporphyrinogen I. Uroporphyrinogen I <=> Coproporphyrinogen I + 4 CO2 (R04972, EC 4.1.1.37). Catalysed by uroporphyrinogen decarboxylase: hemE.
* Protoporphyrin => Magnesium protoporphyrin. ATP + Protoporphyrin + Magnesium cation + H2O <=> ADP + Orthophosphate + Magnesium protoporphyrin + 2 H+ (R03877, EC 6.6.1.1). Catalysed by magnesium chelatase subunit D: HUT12_15070; magnesium chelatase subunit I: HUT12_06385.
* Fe2+ => Fe3+. Oxygen + 4 Fe2+ + 4 H+ <=> 4 Fe3+ + 2 H2O (R00078, EC 1.16.3.1). Catalysed by bacterioferritin B: HUT12_23695.
* Heme => Heme O. Heme + H2O + trans,trans-Farnesyl diphosphate <=> Heme O + Diphosphate (R07411, EC 2.5.1.141). Catalysed by heme o synthase: HUT12_22680.
* Heme O => Heme A. Heme O + H2O + 2 Acceptor <=> Heme A + 2 Reduced acceptor (R07412, EC 1.17.99.9). Catalysed by heme a synthase: HUT12_22665.
* Heme => Biliverdin + Fe2+. Heme + 6 Reduced ferredoxin + 3 Oxygen + 6 H+ <=> Biliverdin + Fe2+ + CO + 6 Oxidized ferredoxin + 3 H2O (R11579, EC 1.14.15.20). Catalysed by heme oxygenase (biliverdin-producing, ferredoxin): HUT12_16275.
* Adenosyl cobinamide => Adenosyl cobyrinate hexaamide. Adenosyl cobyrinate hexaamide + (R)-1-Aminopropan-2-ol <=> Adenosyl cobinamide + H2O (R05226, EC 3.5.1.90). Catalysed by adenosylcobinamide hydrolase: HUT12_30530.
* Cob(I)alamin => Cobamide coenzyme. ATP + Cob(I)alamin <=> Triphosphate + Cobamide coenzyme (R01492, EC 2.5.1.17). Catalysed by cob(I)alamin adenosyltransferase: HUT12_26705; cob(I)alamin adenosyltransferase: cobO.
* Cobinamide => Adenosyl cobinamide. ATP + Cobinamide <=> Triphosphate + Adenosyl cobinamide (R07268, EC 2.5.1.17). Catalysed by cob(I)alamin adenosyltransferase: HUT12_26705; cob(I)alamin adenosyltransferase: cobO.

Name of this pathway: Porphyrin metabolism - Verrucosispora sp. NA02020
KEGG pathway ver00860
Class: Metabolism > Metabolism of cofactors and vitamins

## Modules complete in this genome
* Heme biosynthesis, plants and bacteria, glutamate => heme (M00121)
* Siroheme biosynthesis, glutamyl-tRNA => siroheme (M00846)
* Heme biosynthesis, bacteria, glutamyl-tRNA => coproporphyrin III => heme (M00926)
